Organism: Eucalyptus grandis
Source: MapMan bin assignment (PLAZA 5.0)

Alpha-type carbonic anhydrase (14):
- Eucgr.A01625
- Eucgr.A01640
- LOC104425327 (alpha carbonic anhydrase 4)
- LOC104425626 (alpha carbonic anhydrase 4)
- LOC104425633 (alpha carbonic anhydrase 1, chloroplastic)
- LOC104432893 (alpha carbonic anhydrase 7)
- LOC104435380 (alpha carbonic anhydrase 7)
- LOC104439080 (alpha carbonic anhydrase 7)
- LOC104439091 (alpha carbonic anhydrase 7)
- LOC104439101 (alpha carbonic anhydrase 7)
- LOC104439111 (alpha carbonic anhydrase 7)
- LOC104439122 (alpha carbonic anhydrase 7)
- LOC104439188 (alpha carbonic anhydrase 7)
- LOC104456218 (alpha carbonic anhydrase 7)

Beta-type carbonic anhydrase (4):
LOC104433533, LOC104448023, LOC104419884, LOC104419257

MapMan bin: Photosynthesis > carbon dioxide-bicarbonate interconversion
Identifier: 1.5
Parent bin: Photosynthesis
Child terms with annotated genes: Photosynthesis > carbon dioxide-bicarbonate interconversion > alpha-type carbonic anhydrase (14); Photosynthesis > carbon dioxide-bicarbonate interconversion > beta-type carbonic anhydrase (4)
